Pathway: Valine, leucine and isoleucine degradation - Deinococcus grandis
KEGG pathway dga00280
Organism: Deinococcus grandis (Prokaryotes > Bacteria > Deinococcota > Deinococcus)
Genes are placed on KEGG's reference pathway by orthology. The organism may not use every step.
Class: Metabolism > Amino acid metabolism

Leucine degradation, leucine => acetoacetate + acetyl-CoA (module M00036, partly present)
1) L-Leucine <=> 4-Methyl-2-oxopentanoate. L-Leucine + 2-Oxoglutarate <=> 4-Methyl-2-oxopentanoate + L-Glutamate (R01090, EC 2.6.1.42). Catalysed by branched-chain amino acid aminotransferase: DEGR_21520.
2) 4-Methyl-2-oxopentanoate + Enzyme N6-(lipoyl)lysine => [Dihydrolipoyllysine-residue (2-methylpropanoyl)transferase] S-(3-methylbutanoyl)dihydrolipoyllysine. 4-Methyl-2-oxopentanoate + Thiamin diphosphate <=> 3-Methyl-1-hydroxybutyl-ThPP + CO2 (R07601, EC 1.2.4.4). Catalysed by 2-oxoisovalerate dehydrogenase E1 component subunit alpha: DEGR_31850; 2-oxoisovalerate dehydrogenase E1 component subunit beta: DEGR_31840. Then: 3-Methyl-1-hydroxybutyl-ThPP + Enzyme N6-(lipoyl)lysine <=> [Dihydrolipoyllysine-residue (2-methylpropanoyl)transferase] S-(3-methylbutanoyl)dihydrolipoyllysine + Thiamin diphosphate (R07602, EC 1.2.4.4). Catalysed by 2-oxoisovalerate dehydrogenase E1 component subunit alpha: DEGR_31850; 2-oxoisovalerate dehydrogenase E1 component subunit beta: DEGR_31840.
3) [Dihydrolipoyllysine-residue (2-methylpropanoyl)transferase] S-(3-methylbutanoyl)dihydrolipoyllysine => 3-Methylbutanoyl-CoA + Enzyme N6-(dihydrolipoyl)lysine. 3-Methylbutanoyl-CoA + Enzyme N6-(dihydrolipoyl)lysine <=> CoA + [Dihydrolipoyllysine-residue (2-methylpropanoyl)transferase] S-(3-methylbutanoyl)dihydrolipoyllysine (R04097, EC 2.3.1.168). Catalysed by 2-oxoisovalerate dehydrogenase E2 component (dihydrolipoyl transacylase): DEGR_31810.
4) Enzyme N6-(dihydrolipoyl)lysine => Enzyme N6-(lipoyl)lysine. Enzyme N6-(dihydrolipoyl)lysine + NAD+ <=> Enzyme N6-(lipoyl)lysine + NADH + H+ (R07618, EC 1.8.1.4). Catalysed by dihydrolipoyl dehydrogenase: DEGR_29860, DEGR_30230.
5) From the product of step 3: 3-Methylbutanoyl-CoA => 3-Methylcrotonyl-CoA. 3-Methylbutanoyl-CoA + FAD <=> 3-Methylcrotonyl-CoA + FADH2 (R04095, EC 1.3.8.7). Catalysed by acyl-CoA dehydrogenase: DEGR_12440, DEGR_35310.
6) 3-Methylcrotonyl-CoA => 3-Methylglutaconyl-CoA. ATP + 3-Methylcrotonyl-CoA + HCO3- <=> ADP + Orthophosphate + 3-Methylglutaconyl-CoA (R04138, EC 6.4.1.4). Catalysed by 3-methylcrotonyl-CoA carboxylase beta subunit: DEGR_20280.
7) 3-Methylglutaconyl-CoA <=> (S)-3-Hydroxy-3-methylglutaryl-CoA. Reaction R02085. No gene is listed for this step.
8) (S)-3-Hydroxy-3-methylglutaryl-CoA => Acetoacetate. Reaction R01360. No gene is listed for this step.

Propanoyl-CoA metabolism, propanoyl-CoA => succinyl-CoA (module M00741, partly present)
1) Propanoyl-CoA => (S)-Methylmalonyl-CoA. Reaction R01859. No gene is listed for this step.
2) (S)-Methylmalonyl-CoA <=> (R)-Methylmalonyl-CoA. (R)-Methylmalonyl-CoA <=> (S)-Methylmalonyl-CoA (R02765, EC 5.1.99.1). Catalysed by methylmalonyl-CoA/ethylmalonyl-CoA epimerase: DEGR_17240.
3) (R)-Methylmalonyl-CoA <=> Succinyl-CoA (R00833, EC 5.4.99.2). Catalysed by methylmalonyl-CoA mutase: DEGR_09550; methylmalonyl-CoA mutase, N-terminal domain: DEGR_12580; methylmalonyl-CoA mutase, C-terminal domain: DEGR_07000.

Further reactions
L-Leucine <=> 4-Methyl-2-oxopentanoate. L-Leucine + H2O + NAD+ <=> 4-Methyl-2-oxopentanoate + Ammonia + NADH + H+ (R01088, EC 1.4.1.9). Catalysed by leucine dehydrogenase: DEGR_00300.
3-Methyl-2-oxobutanoic acid + Thiamin diphosphate => 2-Methyl-1-hydroxypropyl-ThPP. 3-Methyl-2-oxobutanoic acid + Thiamin diphosphate <=> 2-Methyl-1-hydroxypropyl-ThPP + CO2 (R07599, EC 1.2.4.4). Catalysed by 2-oxoisovalerate dehydrogenase E1 component subunit alpha: DEGR_31850; 2-oxoisovalerate dehydrogenase E1 component subunit beta: DEGR_31840.
2-Methyl-1-hydroxypropyl-ThPP + Enzyme N6-(lipoyl)lysine <=> [Dihydrolipoyllysine-residue (2-methylpropanoyl)transferase] S-(2-methylpropanoyl)dihydrolipoyllysine + Thiamin diphosphate (R07600, EC 1.2.4.4). Catalysed by 2-oxoisovalerate dehydrogenase E1 component subunit alpha: DEGR_31850; 2-oxoisovalerate dehydrogenase E1 component subunit beta: DEGR_31840.
(S)-3-Methyl-2-oxopentanoic acid + Thiamin diphosphate => 2-Methyl-1-hydroxybutyl-ThPP. (S)-3-Methyl-2-oxopentanoic acid + Thiamin diphosphate <=> 2-Methyl-1-hydroxybutyl-ThPP + CO2 (R07603, EC 1.2.4.4). Catalysed by 2-oxoisovalerate dehydrogenase E1 component subunit alpha: DEGR_31850; 2-oxoisovalerate dehydrogenase E1 component subunit beta: DEGR_31840.
Enzyme N6-(lipoyl)lysine + 2-Methyl-1-hydroxybutyl-ThPP => [Dihydrolipoyllysine-residue (2-methylpropanoyl)transferase] S-(2-methylbutanoyl)dihydrolipoyllysine + Thiamin diphosphate. 2-Methyl-1-hydroxybutyl-ThPP + Enzyme N6-(lipoyl)lysine <=> [Dihydrolipoyllysine-residue (2-methylpropanoyl)transferase] S-(2-methylbutanoyl)dihydrolipoyllysine + Thiamin diphosphate (R07604, EC 1.2.4.4). Catalysed by 2-oxoisovalerate dehydrogenase E1 component subunit alpha: DEGR_31850; 2-oxoisovalerate dehydrogenase E1 component subunit beta: DEGR_31840.
[Dihydrolipoyllysine-residue (2-methylpropanoyl)transferase] S-(2-methylbutanoyl)dihydrolipoyllysine => (S)-2-Methylbutanoyl-CoA + Enzyme N6-(dihydrolipoyl)lysine. (S)-2-Methylbutanoyl-CoA + Enzyme N6-(dihydrolipoyl)lysine <=> CoA + [Dihydrolipoyllysine-residue (2-methylpropanoyl)transferase] S-(2-methylbutanoyl)dihydrolipoyllysine (R03174, EC 2.3.1.168). Catalysed by 2-oxoisovalerate dehydrogenase E2 component (dihydrolipoyl transacylase): DEGR_31810.
(S)-2-Methylbutanoyl-CoA => 2-Methylbut-2-enoyl-CoA. (S)-2-Methylbutanoyl-CoA + Acceptor <=> 2-Methylbut-2-enoyl-CoA + Reduced acceptor (R03172, EC 1.3.8.7). Catalysed by acyl-CoA dehydrogenase: DEGR_12440, DEGR_35310.
2-Methylacetoacetyl-CoA => Propanoyl-CoA + Acetyl-CoA. Propanoyl-CoA + Acetyl-CoA <=> CoA + 2-Methylacetoacetyl-CoA (R00927, EC 2.3.1.16). Catalysed by acetyl-CoA acyltransferase: DEGR_12110, DEGR_22930.
Acetyl-CoA <=> Acetoacetyl-CoA. 2 Acetyl-CoA <=> CoA + Acetoacetyl-CoA (R00238, EC 2.3.1.16, 2.3.1.9). Catalysed by acetyl-CoA C-acetyltransferase: DEGR_08290, DEGR_17860; acetyl-CoA acyltransferase: DEGR_12110, DEGR_22930.
[Dihydrolipoyllysine-residue (2-methylpropanoyl)transferase] S-(2-methylpropanoyl)dihydrolipoyllysine => 2-Methylpropanoyl-CoA + Enzyme N6-(dihydrolipoyl)lysine. 2-Methylpropanoyl-CoA + Enzyme N6-(dihydrolipoyl)lysine <=> CoA + [Dihydrolipoyllysine-residue (2-methylpropanoyl)transferase] S-(2-methylpropanoyl)dihydrolipoyllysine (R02662, EC 2.3.1.168). Catalysed by 2-oxoisovalerate dehydrogenase E2 component (dihydrolipoyl transacylase): DEGR_31810.
2-Methylpropanoyl-CoA => 2-Methylprop-2-enoyl-CoA. 2-Methylpropanoyl-CoA + Acceptor <=> 2-Methylprop-2-enoyl-CoA + Reduced acceptor (R02661, EC 1.3.8.7). Catalysed by acyl-CoA dehydrogenase: DEGR_12440, DEGR_35310.
(S)-3-Hydroxyisobutyrate <=> (S)-Methylmalonate semialdehyde. (S)-3-Hydroxyisobutyrate + NAD+ <=> (S)-Methylmalonate semialdehyde + NADH + H+ (R05066, EC 1.1.1.31). Catalysed by 3-hydroxyisobutyrate dehydrogenase: DEGR_16730.
(S)-Methylmalonate semialdehyde => Methylmalonate. (S)-Methylmalonate semialdehyde + NAD+ + H2O <=> Methylmalonate + NADH + H+ (R03869, EC 1.2.1.3). Catalysed by aldehyde dehydrogenase (NAD+): putA (DEGR_03230).
Acetoacetate <=> Acetoacetyl-CoA. Succinyl-CoA + Acetoacetate <=> Succinate + Acetoacetyl-CoA (R00410, EC 2.8.3.5). Catalysed by 3-oxoacid CoA-transferase: DEGR_08660; 3-oxoacid CoA-transferase subunit A: DEGR_20340; 3-oxoacid CoA-transferase subunit B: DEGR_20290.
L-Valine <=> 3-Methyl-2-oxobutanoic acid. L-Valine + 2-Oxoglutarate <=> 3-Methyl-2-oxobutanoic acid + L-Glutamate (R01214, EC 2.6.1.42). Catalysed by branched-chain amino acid aminotransferase: DEGR_21520.
L-Valine <=> 3-Methyl-2-oxobutanoic acid. L-Valine + H2O + NAD+ <=> 3-Methyl-2-oxobutanoic acid + Ammonia + NADH + H+ (R01434, EC 1.4.1.9). Catalysed by leucine dehydrogenase: DEGR_00300.
2-Methyl-3-oxopropanoate => Propanoyl-CoA. 2-Methyl-3-oxopropanoate + CoA + NAD+ <=> Propanoyl-CoA + CO2 + NADH + H+ (R00922, EC 1.2.1.27). Catalysed by malonate-semialdehyde dehydrogenase (acetylating) / methylmalonate-semialdehyde dehydrogenase: DEGR_32140.
L-Isoleucine <=> (S)-3-Methyl-2-oxopentanoic acid. L-Isoleucine + 2-Oxoglutarate <=> (S)-3-Methyl-2-oxopentanoic acid + L-Glutamate (R02199, EC 2.6.1.42). Catalysed by branched-chain amino acid aminotransferase: DEGR_21520.
